MapMan bin: RNA processing > organelle machinery > plastidial mRNA stabilisation > ribonucleoprotein (CP33b)
Species: Oropetium thomaeum
Database: MapMan bin assignment (PLAZA 5.0)
Identifier: 16.11.2.4
Parent bin: RNA processing > organelle machinery > plastidial mRNA stabilisation

Genes assigned to this bin (1):
- Ot_Chr6_g01535
